Propanoate degradation in Streptomyces triticiradicis

Class: Organic acid metabolism. Proteins placed by automatic annotation (unreviewed entries).

Member: aconitate hydratase (EC 4.2.1.3). Genes: acnA (F8144_08450, A0A7J5DK70)
  citrate = D-threo-isocitrate [RHEA:10336]
Member: 3-isopropylmalate dehydratase (EC 4.2.1.33). Genes: leuC (F8144_44485, A0A7J5D3K3)
  (2R,3S)-3-isopropylmalate = (2S)-2-isopropylmalate [RHEA:32287]
